Organism: Candidatus Competibacter denitrificans Run_A_D11. Proteins placed by automatic annotation (unreviewed entries).

Sub-pathway: (S)-tetrahydrodipicolinate from L-aspartate
Step 1 of 4: aspartate kinase (EC 2.7.2.4). Genes: lysC (BN873_340025, W6M7S5)
  L-aspartate + ATP = 4-phospho-L-aspartate + ADP [RHEA:23776]
Step 2 of 4: aspartate-semialdehyde dehydrogenase (EC 1.2.1.11). Genes: asd (BN873_300101, W6M9N2)
  L-aspartate 4-semialdehyde + phosphate + NADP(+) = 4-phospho-L-aspartate + NADPH + H(+) [RHEA:24284]
Step 3 of 4: 4-hydroxy-tetrahydrodipicolinate synthase (EC 4.3.3.7). Genes: dapA (BN873_20019, W6M7K9)
  L-aspartate 4-semialdehyde + pyruvate = (2S,4S)-4-hydroxy-2,3,4,5-tetrahydrodipicolinate + H2O + H(+) [RHEA:34171]
Step 4 of 4: 4-hydroxy-tetrahydrodipicolinate reductase (EC 1.17.1.8). Genes: dapB (BN873_240041, W6MCN5)
  (S)-2,3,4,5-tetrahydrodipicolinate + NADP(+) + H2O = (2S,4S)-4-hydroxy-2,3,4,5-tetrahydrodipicolinate + NADPH + H(+) [RHEA:35331]
  (S)-2,3,4,5-tetrahydrodipicolinate + NAD(+) + H2O = (2S,4S)-4-hydroxy-2,3,4,5-tetrahydrodipicolinate + NADH + H(+) [RHEA:35323]

Sub-pathway: LL-2,6-diaminopimelate from (S)-tetrahydrodipicolinate (succinylase route)
Step 1 of 3: 2,3,4,5-tetrahydropyridine-2,6-dicarboxylate N-succinyltransferase (EC 2.3.1.117). Genes: dapD (BN873_30022, W6MD03)
  (S)-2,3,4,5-tetrahydrodipicolinate + succinyl-CoA + H2O = (S)-2-succinylamino-6-oxoheptanedioate + CoA [RHEA:17325]
Step 3 of 3: succinyl-diaminopimelate desuccinylase (EC 3.5.1.18). Genes: dapE (BN873_30023, W6M6V4)
  N-succinyl-(2S,6S)-2,6-diaminopimelate + H2O = (2S,6S)-2,6-diaminopimelate + succinate [RHEA:22608]

Sub-pathway: DL-2,6-diaminopimelate from LL-2,6-diaminopimelate
Step 1 of 1: diaminopimelate epimerase (EC 5.1.1.7). Genes: dapF (BN873_350058, W6M4Y1)
  (2S,6S)-2,6-diaminopimelate = meso-2,6-diaminopimelate [RHEA:15393]

Sub-pathway: L-lysine from DL-2,6-diaminopimelate
Step 1 of 1: diaminopimelate decarboxylase (EC 4.1.1.20). Genes: lysA (BN873_350055, W6M827)
  meso-2,6-diaminopimelate + H(+) = L-lysine + CO2 [RHEA:15101]

Pathway: L-lysine biosynthesis via DAP pathway (amino-acid biosynthesis) in Candidatus Competibacter denitrificans Run_A_D11.
